Organism: Oryza sativa Kitaake
Source: MapMan bin assignment (PLAZA 5.0)

ATPase component PIE1 (1):
OsKitaake02g292800

Component SWC2 (1):
OsKitaake08g059600

Component SWC6 (1):
OsKitaake03g190300

Helicase component RVB (3):
OsKitaake06g061000, OsKitaake07g051700, OsKitaake01g392400

Methylation reader component MBD9 (1):
OsKitaake02g072000

Shared module (3):
OsKitaake05g244200, OsKitaake06g025400, OsKitaake08g024300

MapMan bin: Chromatin organisation > nucleosome remodeling > SWR1 chromatin remodeling complex
Identifier: 12.4.4
Parent bin: Chromatin organisation > nucleosome remodeling
Child terms with annotated genes: Chromatin organisation > nucleosome remodeling > SWR1 chromatin remodeling complex > ATPase component PIE1 (1); Chromatin organisation > nucleosome remodeling > SWR1 chromatin remodeling complex > component SWC2 (1); Chromatin organisation > nucleosome remodeling > SWR1 chromatin remodeling complex > component SWC6 (1); Chromatin organisation > nucleosome remodeling > SWR1 chromatin remodeling complex > helicase component RVB (3); Chromatin organisation > nucleosome remodeling > SWR1 chromatin remodeling complex > methylation reader component MBD9 (1); Chromatin organisation > nucleosome remodeling > SWR1 chromatin remodeling complex > SWR1/NuA4-complexes shared module (3)
